AGORA2 Lactonifactor longoviformis DSM 17459: Glutamate metabolism
Organism: Lactonifactor longoviformis DSM 17459
6 reactions and 17 genes.
Reactions are grouped by the subsystem they have in other AGORA2 strains.

- D-Glutamate <-> L-glutamate in the cytoplasm. glutamate racemase (EC 5.1.1.3), encoded by BUA56_RS19030.
- ATP + L-glutamate + Ammonium -> ADP + L-glutamine + H+ + phosphate in the cytoplasm. Glutamine Synthetase (EC 6.3.1.2), encoded by BUA56_RS04000 or BUA56_RS10900.
- L-glutamine + H2O -> L-glutamate + Ammonium in the cytoplasm. glutaminase (EC 1.4.1.13, 1.4.7.1, 3.5.1.2, 3.5.1.38, 4.3.3.6, 6.3.4.2, 6.3.5.2, 6.3.5.4, 6.3.5.5), encoded by BUA56_RS04380.
- L-glutamate + H2O + NAD+ -> 2-Oxoglutarate + H+ + NADH + Ammonium in the cytoplasm. glutamate dehydrogenase (NAD) (EC 1.4.1.4), encoded by BUA56_RS18220 or BUA56_RS13125 or BUA56_RS12555 or BUA56_RS01940 or BUA56_RS18230 or BUA56_RS00530.
- L-glutamate + H2O + NADP+ <-> 2-Oxoglutarate + H+ + NADPH + Ammonium in the cytoplasm. glutamate dehydrogenase (NADP) (EC 1.4.1.4), encoded by BUA56_RS00530 or BUA56_RS00435 or BUA56_RS18230 or BUA56_RS13125 or BUA56_RS18220 or BUA56_RS01940 or BUA56_RS12555.
- 2 L-glutamate + NADP+ <-> 2-Oxoglutarate + L-glutamine + H+ + NADPH in the cytoplasm. L-Glutamate:NADP+ oxidoreductase (transaminating) (EC 1.4.1.13), encoded by (BUA56_RS00025 or BUA56_RS19590 or BUA56_RS13875) and (BUA56_RS02295 or BUA56_RS15885 or BUA56_RS00020).